Cell cycle organisation > cytokinesis > phragmoplast disassembly > Katanin ATP-dependent microtubule severing complex
Micromonas commoda, MapMan bin assignment (PLAZA 5.0)

Identifier: 13.4.4.2
Parent bin: Cell cycle organisation > cytokinesis > phragmoplast disassembly
Child terms with annotated genes: Cell cycle organisation > cytokinesis > phragmoplast disassembly > Katanin ATP-dependent microtubule severing complex > regulatory component (1)

Cell cycle organisation > cytokinesis > phragmoplast disassembly > Katanin ATP-dependent microtubule severing complex > regulatory component (1):
MCO07G143
